Organism: Carpinus fangiana
Source: MapMan bin assignment (PLAZA 5.0)

Genes assigned to this bin (1):
- Cfa012327

MapMan bin: Nucleotide metabolism > purines > catabolism > ureidoglycine aminohydrolase
Identifier: 6.1.5.9
Parent bin: Nucleotide metabolism > purines > catabolism
